Lipooligosaccharide biosynthesis in Candidimonas nitroreducens

Class: Bacterial outer membrane biogenesis. Proteins placed by automatic annotation (unreviewed entries).

Other members. Genes: CEY11_22450 (A0A225LZF2)
